Organism: Homo sapiens

Predicted complexes listed under this subunit:
[this subunit], ATP6V1C2 [hu.MAP]
[this subunit], ATP6V1G2, MAGEA2, ATP6V1C2, ATP6V1E2 [hu.MAP]

Subunit: ATP6V1G1